Malonyl-CoA biosynthesis in Luteimonas cucumeris

Class: Lipid metabolism. Proteins placed by automatic annotation (unreviewed entries).

Sub-pathway: malonyl-CoA from acetyl-CoA
Step 1 of 1: biotin carboxylase (EC 6.3.4.14). Genes: IP90_00350 (A0A562LEQ2)
  N(6)-biotinyl-L-lysyl-[protein] + hydrogencarbonate + ATP = N(6)-carboxybiotinyl-L-lysyl-[protein] + ADP + phosphate + H(+) [RHEA:13501]
Step 1 of 1: acetyl-CoA carboxytransferase (EC 2.1.3.15). Genes: accD (IP90_00836, A0A562LAQ1), accA (IP90_01074, A0A562LB78)
  N(6)-carboxybiotinyl-L-lysyl-[protein] + acetyl-CoA = N(6)-biotinyl-L-lysyl-[protein] + malonyl-CoA [RHEA:54728]
